Protein ubiquitination in Drosophila grimshawi

Class: Protein modification. Proteins placed by automatic annotation (unreviewed entries).

Other members. Genes: Dgri\GH14620 (Dgri_GH14620, B4IY33), Dgri\GH16977 (Dgri_GH16977, B4IYF7), Dgri\GH14540 (Dgri_GH14540, B4IZ12), Dgri\GH15768 (Dgri_GH15768, B4IZ31), Dgri\GH16387 (Dgri_GH16387, B4IZB9), Dgri\GH15065 (Dgri_GH15065, B4IZE2), Dgri\GH17039 (Dgri_GH17039, B4IZH4), Dgri\GH16528 (Dgri_GH16528, B4J141), Dgri\GH14393 (Dgri_GH14393, B4J1B8), Dgri\GH16597 (Dgri_GH16597, B4J265), Dgri\GH16598 (Dgri_GH16598, B4J266), Dgri\GH16118 (Dgri_GH16118, B4J3I2), Dgri\GH14771 (Dgri_GH14771, B4J3P9), Dgri\GH19736 (Dgri_GH19736, B4J4J2), Dgri\GH19712 (Dgri_GH19712, B4J4P1), Dgri\GH22157 (Dgri_GH22157, B4J4P2), Dgri\GH20925 (Dgri_GH20925, B4J4P8), Dgri\GH20861 (Dgri_GH20861, B4J5F9), Dgri\GH20075 (Dgri_GH20075, B4J793), Dgri\GH10349 (Dgri_GH10349, B4JA44), Dgri\GH10870 (Dgri_GH10870, B4JAH9), Dgri\GH10890 (Dgri_GH10890, B4JAL8), Dgri\GH10638 (Dgri_GH10638, B4JCT2), Dgri\GH12208 (Dgri_GH12208, B4JJP8), Dgri\GH12685 (Dgri_GH12685, B4JKK9), Dgri\GH11951 (Dgri_GH11951, B4JL07), Dgri\GH12778 (Dgri_GH12778, B4JL29), Dgri\GH12795 (Dgri_GH12795, B4JL65), Dgri\GH24518 (Dgri_GH24518, B4JLT7), Dgri\GH24439 (Dgri_GH24439, B4JLX3), Dgri\GH24438 (Dgri_GH24438, B4JLX5), Dgri\GH24543 (Dgri_GH24543, B4JLX9), Dgri\GH24736 (Dgri_GH24736, B4JN26), Dgri\GH13876 (Dgri_GH13876, B4JP61), Dgri\GH13496 (Dgri_GH13496, B4JPC8), Dgri\GH13561 (Dgri_GH13561, B4JPQ1), Dgri\GH13342 (Dgri_GH13342, B4JPT2), Dgri\GH17429 (Dgri_GH17429, B4JSU9), Dgri\GH12392 (Dgri_GH12392, B4JT76), Dgri\GH17005 (Dgri_GH17005, B4JU64), Dgri\GH22854 (Dgri_GH22854, B4JVX7), Dgri\GH22735 (Dgri_GH22735, B4JWH7), Dgri\GH17803 (Dgri_GH17803, B4JWQ8), Dgri\GH17927 (Dgri_GH17927, B4JXC9), Dgri\GH17776 (Dgri_GH17776, B4JXP1), Dgri\GH14198 (Dgri_GH14198, B4JXZ2), Dgri\GH14112 (Dgri_GH14112, B4JY09), Dgri\GH14111 (Dgri_GH14111, B4JY10), Dgri\GH14109 (Dgri_GH14109, B4JY11), Dgri\GH14209 (Dgri_GH14209, B4JY16), Dgri\GH25213 (Dgri_GH25213, B4JZA6), Dgri\GH23596 (Dgri_GH23596, B4K161), Dgri\GH23593 (Dgri_GH23593, B4K163), Dgri\GH13949 (Dgri_GH13949, B4K1W0), Dgri\GH17997 (Dgri_GH17997, B4K253), Dgri\GH23196 (Dgri_GH23196, B4K2W2)
